Lipoprotein biosynthesis (N-acyl transfer) in Gelidibacter gilvus

Class: Protein modification. Proteins placed by automatic annotation (unreviewed entries).

Member: apolipoprotein N-acyltransferase (EC 2.3.1.269). Genes: lnt (ESZ48_16520, A0A4Q0XBY2)
  N-terminal S-1,2-diacyl-sn-glyceryl-L-cysteinyl-[lipoprotein] + a glycerophospholipid = N-acyl-S-1,2-diacyl-sn-glyceryl-L-cysteinyl-[lipoprotein] + a 2-acyl-sn-glycero-3-phospholipid + H(+) [RHEA:48228]
